A KEGG organism pathway
Organism: Psychrobacter noctis (Prokaryotes > Bacteria > other Gammaproteobacteria > Psychrobacter)
Projected from a reference pathway through KEGG orthologs, so not all of it need apply to this organism.
Only part of this genome's gene assignments is listed here.

Reaction sequence 1
1) L-Proline => (S)-1-Pyrroline-5-carboxylate. L-Proline + Quinone <=> (S)-1-Pyrroline-5-carboxylate + Hydroquinone (R01253, EC 1.5.5.2). Catalysed by RHH-type transcriptional regulator, proline utilization regulon repressor / proline dehydrogenase / delta 1-pyrroline-5-carboxylate dehydrogenase: putA (IEE84_05540).
2) (S)-1-Pyrroline-5-carboxylate <=> L-Glutamate 5-semialdehyde. L-Glutamate 5-semialdehyde <=> (S)-1-Pyrroline-5-carboxylate + H2O (R03314). Non-enzymatic.
3) L-Glutamate 5-semialdehyde => L-Glutamate. L-Glutamate 5-semialdehyde + NADP+ + H2O <=> L-Glutamate + NADPH + H+ (R13148, EC 1.2.1.88). Catalysed by RHH-type transcriptional regulator, proline utilization regulon repressor / proline dehydrogenase / delta 1-pyrroline-5-carboxylate dehydrogenase: putA.

Further reactions
* L-Glutamate 5-semialdehyde => L-Glutamate. L-Glutamate 5-semialdehyde + NAD+ + H2O <=> L-Glutamate + NADH + H+ (R00245, EC 1.2.1.88). Catalysed by RHH-type transcriptional regulator, proline utilization regulon repressor / proline dehydrogenase / delta 1-pyrroline-5-carboxylate dehydrogenase: putA.
* (S)-1-Pyrroline-5-carboxylate => L-Glutamate. (S)-1-Pyrroline-5-carboxylate + NAD+ + 2 H2O <=> L-Glutamate + NADH + H+ (R00707, EC 1.2.1.88). Catalysed by RHH-type transcriptional regulator, proline utilization regulon repressor / proline dehydrogenase / delta 1-pyrroline-5-carboxylate dehydrogenase: putA.
* L-4-Hydroxyglutamate semialdehyde => L-erythro-4-Hydroxyglutamate. L-erythro-4-Hydroxyglutamate + NADH + H+ <=> L-4-Hydroxyglutamate semialdehyde + NAD+ + H2O (R05051, EC 1.2.1.88). Catalysed by RHH-type transcriptional regulator, proline utilization regulon repressor / proline dehydrogenase / delta 1-pyrroline-5-carboxylate dehydrogenase: putA.
* L-1-Pyrroline-3-hydroxy-5-carboxylate => L-erythro-4-Hydroxyglutamate. L-1-Pyrroline-3-hydroxy-5-carboxylate + NAD+ + 2 H2O <=> L-erythro-4-Hydroxyglutamate + NADH + H+ (R04444, EC 1.2.1.88). Catalysed by RHH-type transcriptional regulator, proline utilization regulon repressor / proline dehydrogenase / delta 1-pyrroline-5-carboxylate dehydrogenase: putA.
* L-1-Pyrroline-3-hydroxy-5-carboxylate => L-erythro-4-Hydroxyglutamate. L-1-Pyrroline-3-hydroxy-5-carboxylate + NADP+ + 2 H2O <=> L-erythro-4-Hydroxyglutamate + NADPH + H+ (R04445, EC 1.2.1.88). Catalysed by RHH-type transcriptional regulator, proline utilization regulon repressor / proline dehydrogenase / delta 1-pyrroline-5-carboxylate dehydrogenase: putA.

The pathway described above: Arginine and proline metabolism - Psychrobacter noctis
KEGG pathway pnoc00330
Class: Metabolism > Amino acid metabolism

Modules complete in this genome
* Proline degradation, proline => glutamate (M00970)
